RNA degradation - Mucilaginibacter daejeonensis
KEGG pathway mdj03018
Organism: Mucilaginibacter daejeonensis (Prokaryotes > Bacteria > Bacteroidota > Mucilaginibacter)
The steps and any description are KEGG's general ones. This genome's genes are matched to them by orthology.
Class: Genetic Information Processing > Folding, sorting and degradation

Genes
  eno (LLH06_12865): phosphopyruvate hydratase [K01689; EC 4.2.1.11]
  eno (LLH06_16875): phosphopyruvate hydratase [K01689; EC 4.2.1.11]
  pnp (LLH06_13645): polyribonucleotide nucleotidyltransferase [K00962; EC 2.7.7.8]
  LLH06_13960: DEAD/DEAH box helicase [K11927; EC 5.6.2.7]
  LLH06_04840: DEAD/DEAH box helicase [K11927; EC 5.6.2.7]
  rnr (LLH06_09935): ribonuclease R [K12573; EC 3.1.13.1]
  LLH06_02885: DEAD/DEAH box helicase [K05592; EC 5.6.2.7]
  recQ (LLH06_11525): DNA helicase RecQ [K03654; EC 5.6.2.4]
  LLH06_12610: RecQ family ATP-dependent DNA helicase [K03654; EC 5.6.2.4]
  recQ (LLH06_19020): DNA helicase RecQ [K03654; EC 5.6.2.4]
  rho (LLH06_15325): transcription termination factor Rho [K03628]
  rny (LLH06_18710): ribonuclease Y [K18682; EC 3.1.-.-]
  pfkA (LLH06_02955): 6-phosphofructokinase [K00850; EC 2.7.1.11]
  pfkA (LLH06_04195): 6-phosphofructokinase [K00850; EC 2.7.1.11]
  dnaK (LLH06_17255): molecular chaperone DnaK [K04043]
  groL (LLH06_05115): chaperonin GroEL [K04077; EC 5.6.1.7]
  ppk1 (LLH06_16280): polyphosphate kinase 1 [K00937; EC 2.7.4.1]
  ppk1 (LLH06_09125): polyphosphate kinase 1 [K00937; EC 2.7.4.1]
  LLH06_16930: CCA tRNA nucleotidyltransferase [K00970; EC 2.7.7.19]
